Lipopolysaccharide biosynthesis in Teichococcus aestuarii

Class: Bacterial outer membrane biogenesis. Proteins placed by automatic annotation (unreviewed entries).

Member: 3-deoxy-8-phosphooctulonate synthase (EC 2.5.1.55). Genes: kdsA (CR165_16520, A0A2U1V144)
  D-arabinose 5-phosphate + phosphoenolpyruvate + H2O = 3-deoxy-alpha-D-manno-2-octulosonate-8-phosphate + phosphate [RHEA:14053]
